Organism: Tarenaya hassleriana
Source: MapMan bin assignment (PLAZA 5.0)

Genes assigned to this bin (3):
- THA.LOC104814331
- THA.LOC104798576
- THA.LOC104816001

MapMan bin: Cytoskeleton organisation > microfilament network > actin polymerisation > Arp2/3 actin polymerization initiation complex > component ArpC2
Identifier: 20.2.2.1.4
Parent bin: Cytoskeleton organisation > microfilament network > actin polymerisation > Arp2/3 actin polymerization initiation complex
